MapMan bin: Nutrient uptake > metal homeostasis > iron > long-distance iron transport > metal chelator nicotianamine transporter (TCR)
Species: Brachypodium distachyon
Database: MapMan bin assignment (PLAZA 5.0)
Identifier: 25.4.2.5.3
Parent bin: Nutrient uptake > metal homeostasis > iron > long-distance iron transport

Genes assigned to this bin (4):
LOC100830230, LOC100833312, LOC100833620, LOC100835722
